One subsystem of AGORA2 Bacillus subtilis subsp subtilis str RO NN 1, a genome-scale metabolic model of Bacillus subtilis subsp subtilis str RO NN 1, version 2.01: 40 reactions and 33 genes.

- (R)-2,3-Dihydroxy-3-methylpentanoate + NADP+ <-> (R)-3-Hydroxy-3-methyl-2-oxopentanoate + H+ + NADPH in the cytosol. (R)-2,3-Dihydroxy-3-methylpentanoate:NADP+ oxidoreductase (EC 1.1.1.86), encoded by I33_RS13395. MetaNetX MNXR83171.
- (S)-2-Aceto-2-hydroxybutanoate <-> (R)-3-Hydroxy-3-methyl-2-oxopentanoate in the cytosol. (S)-2-Aceto-2-hydroxybutanoate isomerase (EC 1.1.1.86, 5.4.99.3), encoded by I33_RS13395. MetaNetX MNXR76597.
- 2-methylbutanoyl-CoA(4-) + dihydrolipoamide <-> S-(2-Methylbutanoyl)-dihydrolipoamide + CoA in the cytosol. (S)-2-methylbutanoyl-CoA:enzyme N6-(dihydrolipoyl)lysine S-(2-methylbutanoyl)transferase (EC 2.3.1.168), encoded by I33_RS11580. MetaNetX MNXR80058.
- dihydrolipoamide + Isovaleryl-CoA <-> S-(2-Methylbutanoyl)-dihydrolipoamide + CoA in the cytosol. 3-methylbutanoyl-CoA:enzyme N6-(dihydrolipoyl)lysine (EC 2.3.1.168), encoded by I33_RS11580. MetaNetX MNXR80105.
- 2-Methyl-1-hydroxybutyl-TPP + lipoamide <-> S-(2-Methylbutanoyl)-dihydrolipoamide + Thiamine diphosphate in the cytosol. LPAMMBT2 (EC 1.2.4.4), encoded by I33_RS11585 and unknown gene. MetaNetX MNXR80309.
- 3-methyl-2-oxobutanoate + H+ + Thiamine diphosphate -> 2-Methyl-1-hydroxypropyl-TPP + CO2 in the cytosol. Branched-chain alpha-keto acid dehydrogenase, E1 component, beta subunit (EC 1.2.4.4), encoded by I33_RS11585 and unknown gene. MetaNetX MNXR75110.
- 2-Methyl-1-hydroxypropyl-TPP + lipoamide <-> S-(2-Methylpropanoyl)-dihydrolipoamide + Thiamine diphosphate in the cytosol. LPAMMPT (EC 1.2.4.4), encoded by unknown gene and I33_RS11585. MetaNetX MNXR80306.
- dihydrolipoamide + isobutyryl-CoA(4-) <-> S-(2-Methylpropanoyl)-dihydrolipoamide + CoA in the cytosol. 2-methylpropanoyl-coa[c]:enzyme N6-(dihydrolipoyl)lysine (EC 2.3.1.168), encoded by I33_RS11580. MetaNetX MNXR79575.
- 3-methyl-2-oxopentanoate + H+ + Thiamine diphosphate -> 2-Methyl-1-hydroxybutyl-TPP + CO2 in the cytosol. 3 methyl 2 oxopentanoate decarboxylase (EC 1.2.4.4), encoded by unknown gene and I33_RS11585. MetaNetX MNXR80308.
- 4-methyl-2-oxopentanoate + H+ + Thiamine diphosphate -> 3-Methyl-1-hydroxybutyl-TPP + CO2 in the cytosol. 4-methyl-2-oxopentanoate decarboxylase (EC 1.2.4.4), encoded by unknown gene and I33_RS11585. MetaNetX MNXR75112.
- 3-Methyl-1-hydroxybutyl-TPP + lipoamide <-> S-(3-Methylbutanoyl)-dihydrolipoamide + Thiamine diphosphate in the cytosol. LPAMMBT (EC 1.2.4.4), encoded by unknown gene and I33_RS11585. MetaNetX MNXR80307.
- 2-Oxobutanoate + Hydroxy ethyl Thiamin diphosphate <-> (S)-2-Aceto-2-hydroxybutanoate + Thiamine diphosphate in the cytosol. (S)-2-Aceto-2-hydroxybutanoate pyruvate-lyase (carboxylating) (EC 2.2.1.6), encoded by I33_RS13400 and I33_RS13405. MetaNetX MNXR79679.
- H+ + Pyruvate + Thiamine diphosphate -> CO2 + Hydroxy ethyl Thiamin diphosphate in the cytosol. pyruvatethiamin diphosphate acetaldehydetransferase (EC 2.2.1.6), encoded by (I33_RS13400 and I33_RS13405) or I33_RS17350 or (I33_RS07635 and I33_RS07640). MetaNetX MNXR73600.
- (S)-2-Acetolactate + Thiamine diphosphate <-> Hydroxy ethyl Thiamin diphosphate + Pyruvate in the cytosol. 2-Acetolactate pyruvate-lyase (carboxylating) (EC 2.2.1.6), encoded by (I33_RS13400 and I33_RS13405) or I33_RS17350. MetaNetX MNXR70454.
- S-Acetyldihydrolipoamide + Thiamine diphosphate -> Hydroxy ethyl Thiamin diphosphate + lipoamide in the cytosol. Lipoamide synthase (EC 1.2.4.1), encoded by I33_RS07640 and I33_RS07635. MetaNetX MNXR79609.
- 2 2-methylbutanoyl-CoA(4-) + O2 -> 2 2-methylcrotonoyl-CoA(4-) + 2 H2O in the cytosol. (S)-2-methylbutanoyl-CoA:oxygen 2,3-oxidoreductase (EC 1.3.8.1), encoded by I33_RS02485 or I33_RS11640 or I33_RS17950 or I33_RS15755. MetaNetX MNXR79601.
- FAD + Isovaleryl-CoA <-> 3-methylbut-2-enoyl-CoA(4-) + FADH2 in the cytosol. 3-Methylbutanoyl-CoA:(acceptor) 2,3-oxidoreductase (EC 1.3.8.4), encoded by I33_RS09540. MetaNetX MNXR81484.
- 3-methylbut-2-enoyl-CoA(4-) + ATP + Bicarbonate -> trans-3-methylglutaconyl-CoA(5-) + ADP + H+ + phosphate in the cytosol. Methylcrotonyl-CoA carboxylase ireversible (EC 6.4.1.4), encoded by I33_RS09510 and I33_RS09530.
- Hydroxymethylglutaryl-CoA <-> trans-3-methylglutaconyl-CoA(5-) + H2O in the cytosol. (S)-3-Hydroxy-3-methylglutaryl-CoA hydro-lyase (EC 4.2.1.18), encoded by I33_RS09515 or I33_RS08925. MetaNetX MNXR3519.
- 2 isobutyryl-CoA(4-) + O2 -> 2 2-Methylprop-2-enoyl-CoA + 2 H2O in the cytosol. acyl-CoA dehydrogenase (Isobutiryl-CoA) (EC 1.3.8.1), encoded by I33_RS15755 or I33_RS17950 or I33_RS02485 or I33_RS11640. MetaNetX MNXR428.
- (R)-2,3-Dihydroxy-3-methylbutanoate -> 3-methyl-2-oxobutanoate + H2O in the cytosol. dihydroxy-acid dehydratase (2,3-dihydroxy-3-methylbutanoate) (EC 4.2.1.9), encoded by I33_RS10475. MetaNetX MNXR68691.
- 3-Carboxy-3-hydroxy-4-methylpentanoate + CoA + H+ <-> 3-methyl-2-oxobutanoate + Acetyl-CoA + H2O in the cytosol. 3-methyl-2-oxobutanoate synthase (EC 2.3.3.13, 4.1.3.12), encoded by I33_RS13390. MetaNetX MNXR3135.
- H2O + NAD+ + L-valine <-> 3-methyl-2-oxobutanoate + H+ + NADH + Ammonium in the cytosol. Valine dehydrogenase (NAD+) (EC 1.4.1.23), encoded by I33_RS11605. MetaNetX MNXR93715.
- 2-Oxoglutarate + L-valine <-> 3-methyl-2-oxobutanoate + L-glutamate in the cytosol. Valine Transaminase (EC 2.6.1.42, 2.6.1.6), encoded by I33_RS18645 or I33_RS01360. KEGG R01214; MetaNetX MNXR96230.
- 2-Oxoglutarate + L-isoleucine <-> 3-methyl-2-oxopentanoate + L-glutamate in the cytosol. Isoleucine Transaminase (EC 2.6.1.42), encoded by I33_RS18645 or I33_RS01360. Rhea 24804; KEGG R02199; MetaNetX MNXR96228.
- 2-Oxoglutarate + L-leucine <-> 4-methyl-2-oxopentanoate + L-glutamate in the cytosol. Leucine Transaminase (EC 2.6.1.42, 2.6.1.6, 2.6.1.67), encoded by I33_RS18645 or I33_RS01360. Rhea 18324; KEGG R01090; MetaNetX MNXR96229.
- (R)-2,3-Dihydroxy-3-methylpentanoate -> 3-methyl-2-oxopentanoate + H2O in the cytosol. Dihydroxy-acid dehydratase (2,3-dihydroxy-3-methylpentanoate) (EC 4.2.1.9), encoded by I33_RS10475. MetaNetX MNXR79704.
- 3-hydroxy-2-methylpropanoate + NAD+ -> 2-methyl-3-oxopropanoate + H+ + NADH in the cytosol. 3 hydroxyisobutyrate dehydrogenase (EC 1.1.1.31), encoded by I33_RS04185 or I33_RS15765. MetaNetX MNXR2960.
- 2-methyl-3-oxopropanoate + CoA + NAD+ -> CO2 + NADH + Propanoyl-CoA in the cytosol. methylmalonate-semialdehyde dehydrogenase (EC 1.2.1.27), encoded by I33_RS19260. MetaNetX MNXR3609.
- 3-Carboxy-2-hydroxy-4-methylpentanoate + NAD+ <-> 3-Carboxy-4-methyl-2-oxopentanoate + H+ + NADH in the cytosol. 3-isopropylmalate dehydrogenase (EC 1.1.1.85), encoded by I33_RS13385. MetaNetX MNXR3132.
- 3-Carboxy-2-hydroxy-4-methylpentanoate <-> 2-Isopropylmaleate + H2O in the cytosol. 3-isopropylmalate dehydratase (EC 4.2.1.33), encoded by I33_RS13375 or I33_RS13380 or (I33_RS13380 and I33_RS13375). MetaNetX MNXR3134.
- 2-Isopropylmaleate + H2O <-> 3-Carboxy-3-hydroxy-4-methylpentanoate in the cytosol. 2-isopropylmalate hydratase (EC 4.2.1.33), encoded by I33_RS13375 or I33_RS13380 or (I33_RS13380 and I33_RS13375). MetaNetX MNXR3133.
- (R)-2,3-Dihydroxy-3-methylbutanoate + NADP+ <-> (S)-2-Acetolactate + H+ + NADPH in the cytosol. ketol-acid reductoisomerase (2,3-dihydroxy-3-methylbutanoate) (EC 1.1.1.86), encoded by I33_RS13395. MetaNetX MNXR69294.
- (S)-2-Acetolactate <-> 2-Oxo-3-hydroxyisovalerate in the cytosol. (S)-2-Acetolactate isomerase (EC 5.4.99.3, 1.1.1.86), encoded by I33_RS13395. MetaNetX MNXR74397.
- (R)-2,3-Dihydroxy-3-methylbutanoate + NADP+ <-> 2-Oxo-3-hydroxyisovalerate + H+ + NADPH in the cytosol. ketol-acid reductoisomerase (2,3-dihydroxy-3-methylbutanoate) (EC 1.1.1.86), encoded by I33_RS13395. MetaNetX MNXR74267.
- H2O + L-leucine + NAD+ -> 4-methyl-2-oxopentanoate + H+ + NADH + Ammonium in the cytosol. L-leucine:NAD+ oxidoreductase(deaminating) irreversible, encoded by I33_RS11605.
- H2O + L-isoleucine + NAD+ -> 3-methyl-2-oxopentanoate + H+ + NADH + Ammonium in the cytosol. ile-L[c]:nad[c]+ oxidoreductase(deaminating) irreversible, encoded by I33_RS11605.
- 2-methylacetoacetyl-CoA(4-) + CoA -> Acetyl-CoA + Propanoyl-CoA in the cytosol. 2-Methylacetyl-CoA thiolase (EC 2.3.1.16), encoded by I33_RS11650 or (I33_RS15760 or I33_RS05475). MetaNetX MNXR342.
- CoA + 3-oxopropanoate + NAD+ -> Acetyl-CoA + CO2 + NADH in the cytosol. methylmalonate-semialdehyde dehydrogenase (malonic semialdehyde) (EC 1.2.1.27), encoded by I33_RS19260. MetaNetX MNXR3607.
- Acetoacetate + Succinyl-CoA -> Acetoacetyl-CoA + Succinate in the cytosol. 3-oxoacid CoA-transferase (Succinyl-CoA: acetoacetate) (EC 2.8.3.5), encoded by I33_RS18850 or I33_RS18855.

Genes: I33_RS13395, I33_RS11580, I33_RS11585, I33_RS13390, I33_RS13400, I33_RS13405, I33_RS17350, I33_RS07635, I33_RS07640, I33_RS02485, I33_RS11640, I33_RS17950, I33_RS15755, I33_RS09540, I33_RS10475, I33_RS04185, I33_RS15765, I33_RS18645, I33_RS01360, I33_RS13385, I33_RS13375, I33_RS13380, I33_RS11605, I33_RS11650, I33_RS15760, I33_RS05475, I33_RS09510, I33_RS09530, I33_RS09515, I33_RS08925, I33_RS19260, I33_RS18850, I33_RS18855

Subsystem: Valine, leucine, and isoleucine metabolism